Organism: Bacteriovorax stolpii. Proteins placed by automatic annotation (unreviewed entries).

Member: apolipoprotein N-acyltransferase (EC 2.3.1.269). Genes: lnt (C0V70_03040, A0A2K9NNJ8)
  N-terminal S-1,2-diacyl-sn-glyceryl-L-cysteinyl-[lipoprotein] + a glycerophospholipid = N-acyl-S-1,2-diacyl-sn-glyceryl-L-cysteinyl-[lipoprotein] + a 2-acyl-sn-glycero-3-phospholipid + H(+) [RHEA:48228]

Pathway: lipoprotein biosynthesis (N-acyl transfer) (protein modification) in Bacteriovorax stolpii.
